Jatropha curcas (marce2336/JcLipidWorflow): Cysteine synthesis
Organism: Jatropha curcas
4 reactions and 6 genes.

- Serine + Acetyl-CoA => O-Acetyl-L-Serine + CoA in the plastid. AcCoA_L-Serine O-aetyl transferase (EC 2.3.1.30), encoded by LOC105633071.
- O-Acetyl-L-Serine + Hydrogen Sulfide => Cysteine + H+ + Acetate in the plastid. Acetyl-serine acetate lyase (EC 2.5.1.47), encoded by LOC105631989 or LOC105636687 or LOC105647650.
- Serine + Acetyl-CoA => O-Acetyl-L-Serine + CoA in the cytosol. AcCoA_L-Serine O-aetyl transferase2 (EC 2.3.1.30), encoded by LOC105628549 or SERAT1;1.
- O-Acetyl-L-Serine + Hydrogen Sulfide => Cysteine + H+ + Acetate in the cytosol. Acetyl-serine acetate lyase_cytosol (EC 2.5.1.47), encoded by LOC105631989 or LOC105636687 or LOC105647650.

Genes: LOC105633071, LOC105631989, LOC105636687, LOC105647650, LOC105628549, SERAT1;1